Pathway: Longevity regulating pathway - Mirounga angustirostris (Northern elephant seal)
KEGG pathway mano04211
Organism: Mirounga angustirostris (Northern elephant seal) (Eukaryotes > Animals > Mammals > Carnivora)
Genes are placed on KEGG's reference pathway by orthology. The organism may not use every step.
Only part of this genome's gene assignments is listed here.
Class: Organismal Systems > Aging

## Interactions and regulation (reference wiring, genes placed by orthology)
KL inhibits INSR and IRS1 group (IRS1, IRS2, IRS4, 123844805 [IRS3]).
INSR activates IRS1 group.
IRS1 group activates PIK3CD group (PIK3CD, PIK3CA, PIK3CB, PIK3R2, PIK3R1, PIK3R3).
PIK3CD group activates Phosphatidylinositol-3,4,5-trisphosphate.
Phosphatidylinositol-3,4,5-trisphosphate activates AKT3/AKT2/AKT1.
AKT3/AKT2/AKT1 activates ADCY1 group (ADCY1, ADCY2, ADCY3, ADCY4, ADCY5, ADCY6, ADCY7, ADCY8, ADCY9).
AKT3/AKT2/AKT1 activates MTOR/AKT1S1 by phosphorylation.
AKT3/AKT2/AKT1 inhibits the complex of TSC2 + TSC1.
AKT3/AKT2/AKT1 inhibits FOXO1/FOXO3 by phosphorylation.
ADCY1 group activates 3',5'-Cyclic AMP.
3',5'-Cyclic AMP activates PRKACA/PRKACB.
PRKACA/PRKACB inhibits FOXO1/FOXO3 by phosphorylation.
FOXO1/FOXO3 induces expression of SOD2, CAT and ATG5.
The complex of TSC2 + TSC1 inhibits RHEB.
RHEB activates MTOR/AKT1S1.
MTOR/AKT1S1 activates RPS6KB1/RPS6KB2 by phosphorylation.
MTOR/AKT1S1 inhibits the complex of ULK1 + RB1CC1 + ATG13 + 123843731 [ATG101] and EIF4EBP1 by phosphorylation.
INS activates INSR.
IGF1 activates IGF1R.
IGF1R activates HRAS/KRAS/NRAS.
HRAS/KRAS/NRAS activates PIK3CD group.
KL inhibits IGF1R.
Sirolimus activates MTOR/AKT1S1.
ADIPOQ activates ADIPOR2/ADIPOR1.
ADIPOR2/ADIPOR1 activates APPL1.
APPL1 activates Calcium cation.
Calcium cation activates CAMKK2.
CAMKK2 activates PRKAA2 group (PRKAA2, PRKAA1, PRKAB1, PRKAB2, PRKAG2, PRKAG3, PRKAG1, 123860542 [PRKAG]) and CAMK4 by phosphorylation.
PRKAA2 group activates the complex of TSC2 + TSC1 by phosphorylation.
PRKAA2 group activates NAD+.
PRKAA2 group inhibits MTOR/AKT1S1.
PRKAA2 group activates FOXO1/FOXO3.
CAMK4 indirectly induces expression of PPARGC1A.
Metformin indirectly activates PRKAA2 group.
Metformin indirectly inhibits MTOR/AKT1S1.
AMP indirectly activates STK11.
STK11 activates PRKAA2 group by phosphorylation.
TP53 induces expression of SESN1/SESN3/SESN2.
SESN1/SESN3/SESN2 activates PRKAA2 group.

## Genes
PIK3CD (123860097): phosphatidylinositol-4,5-bisphosphate 3-kinase catalytic subunit alpha/beta/delta [K00922; EC 2.7.1.153]
PIK3CA (123863609): phosphatidylinositol-4,5-bisphosphate 3-kinase catalytic subunit alpha/beta/delta [K00922; EC 2.7.1.153]
PIK3CB (123863778): phosphatidylinositol-4,5-bisphosphate 3-kinase catalytic subunit alpha/beta/delta [K00922; EC 2.7.1.153]
BAX (123855844): apoptosis regulator BAX [K02159]
NFKB1 (123848357): nuclear factor NF-kappa-B p105 subunit [K02580]
PIK3R2 (123833933): phosphoinositide-3-kinase regulatory subunit alpha/beta/delta [K02649]
PIK3R1 (123858722): phosphoinositide-3-kinase regulatory subunit alpha/beta/delta [K02649]
PIK3R3 (123859654): phosphoinositide-3-kinase regulatory subunit alpha/beta/delta [K02649]
HRAS (123856809): GTPase HRas [K02833]
CAT (123857241): catalase [K03781; EC 1.11.1.6]
PRKACA (123834019): protein kinase A [K04345; EC 2.7.11.11]
PRKACB (123859456): protein kinase A [K04345; EC 2.7.11.11]
ATF4 (123843233): cyclic AMP-dependent transcription factor ATF-4 [K04374]
TP53 (123854560): tumor protein p53 [K04451]
AKT3 (123846295): RAC serine/threonine-protein kinase [K04456; EC 2.7.11.1]
AKT2 (123855664): RAC serine/threonine-protein kinase [K04456; EC 2.7.11.1]
AKT1 (123861962): RAC serine/threonine-protein kinase [K04456; EC 2.7.11.1]
INS (123856329): insulin [K04526]
INSR (123863073): insulin receptor [K04527; EC 2.7.10.1]
SOD2 (123836790): superoxide dismutase, Fe-Mn family [K04564; EC 1.15.1.1]
RPS6KB1 (123854207): ribosomal protein S6 kinase beta [K04688; EC 2.7.11.1]
RPS6KB2 (123856897): ribosomal protein S6 kinase beta [K04688; EC 2.7.11.1]
RELA (123856953): transcription factor p65 [K04735]
IGF1R (123860923): insulin-like growth factor 1 receptor [K05087; EC 2.7.10.1]
IGF1 (123843366): insulin-like growth factor 1 [K05459]
CAMK4 (123861067): calcium/calmodulin-dependent protein kinase IV [K05869; EC 2.7.11.17]
CREB1 (123838912): cyclic AMP-responsive element-binding protein 1 [K05870]
IRS2 (123839892): insulin receptor substrate 2 [K07187]
PRKAA2 (123859565): 5'-AMP-activated protein kinase, catalytic alpha subunit [K07198; EC 2.7.11.31]
PRKAA1 (123864033): 5'-AMP-activated protein kinase, catalytic alpha subunit [K07198; EC 2.7.11.31]
PRKAB1 (123853019): 5'-AMP-activated protein kinase, regulatory beta subunit [K07199]
PRKAB2 (123859193): 5'-AMP-activated protein kinase, regulatory beta subunit [K07199]
PRKAG2 (123835152): 5'-AMP-activated protein kinase, regulatory gamma subunit [K07200]
PRKAG3 (123838847): 5'-AMP-activated protein kinase, regulatory gamma subunit [K07200]
PRKAG1 (123843782): 5'-AMP-activated protein kinase, regulatory gamma subunit [K07200]
123860542: 5'-AMP-activated protein kinase, regulatory gamma subunit [K07200]
FOXO1 (123839677): forkhead box protein O1 [K07201]
PPARGC1A (123848677): alpha peroxisome proliferator-activated receptor gamma coactivator 1-alpha [K07202]
MTOR (123860076): serine/threonine-protein kinase mTOR [K07203; EC 2.7.11.1]
EIF4EBP1 (123847944): eukaryotic translation initiation factor 4E binding protein 1 [K07205]
TSC1 (123850111): tuberous sclerosis 1 [K07206]
TSC2 (123844360): tuberous sclerosis 2 [K07207]
RHEB (123835155): Ras homolog enriched in brain [K07208]
ADIPOQ (123863533): adiponectin [K07296]
ADIPOR2 (123844088): adiponectin receptor [K07297]
ADIPOR1 (123846010): adiponectin receptor [K07297]
STK11 (123834323): serine/threonine-protein kinase 11 [K07298; EC 2.7.11.1]
CAMKK2 (135361426): calcium/calmodulin-dependent protein kinase kinase 2 [K07359; EC 2.7.11.17]
KRAS (123840607): GTPase KRas [K07827]
NRAS (123859231): GTPase NRas [K07828]
ADCY1 (123835862): adenylate cyclase 1 [K08041; EC 4.6.1.1]
ADCY2 (123834570): adenylate cyclase 2 [K08042; EC 4.6.1.1]
ADCY3 (123850878): adenylate cyclase 3 [K08043; EC 4.6.1.1]
ADCY4 (123861481): adenylate cyclase 4 [K08044; EC 4.6.1.1]
ADCY5 (123863452): adenylate cyclase 5 [K08045; EC 4.6.1.1]
ADCY6 (123843792): adenylate cyclase 6 [K08046; EC 4.6.1.1]
ADCY7 (123840337): adenylate cyclase 7 [K08047; EC 4.6.1.1]
ADCY8 (123860478): adenylate cyclase 8 [K08048; EC 4.6.1.1]
ADCY9 (123840677): adenylate cyclase 9 [K08049; EC 4.6.1.1]
ATG13 (123857183): autophagy-related protein 13 [K08331]
ATG5 (123836303): autophagy-related protein 5 [K08339]
PPARG (123833546): peroxisome proliferator-activated receptor gamma [K08530]
APPL1 (123833695): DCC-interacting protein 13 alpha [K08733]
CREB5 (123835448): cyclic AMP-responsive element-binding protein 5 [K09047]
CREB3L2 (123835261): cyclic AMP-responsive element-binding protein 3 [K09048]
CREB3L3 (123841578): cyclic AMP-responsive element-binding protein 3 [K09048]
CREB3L4 (123845724): cyclic AMP-responsive element-binding protein 3 [K09048]
CREB3 (123849771): cyclic AMP-responsive element-binding protein 3 [K09048]
CREB3L1 (123857190): cyclic AMP-responsive element-binding protein 3 [K09048]
ATF6B (123837591): cyclic AMP-dependent transcription factor ATF-6 beta [K09049]
FOXO3 (123836322): forkhead box protein O3 [K09408]
SESN1 (123836324): sestrin 1/3 [K10141]
SESN3 (123857627): sestrin 1/3 [K10141]
KL (123838591): klotho [K14756; EC 3.2.1.31]
IRS1 (123838785): insulin receptor substrate 1 [K16172]
AKT1S1 (123855887): proline-rich AKT1 substrate 1 [K16184]
123844805: insulin receptor substrate 3 [K17445]
IRS4 (123844431): insulin receptor substrate 4 [K17446]
RB1CC1 (123859072): RB1-inducible coiled-coil protein 1 [K17589]
123843731: autophagy-related protein 101 [K19730]
SESN2 (123859885): sestrin 2 [K20394]
ULK1 (123852467): serine/threonine-protein kinase ULK1 [K21357; EC 2.7.11.1]
